Malonyl-CoA biosynthesis in Hymenobacter sediminicola

Class: Lipid metabolism. Proteins placed by automatic annotation (unreviewed entries).

Sub-pathway: malonyl-CoA from acetyl-CoA
Step 1 of 1: biotin carboxylase (EC 6.3.4.14). Genes: accC (H4317_10805, A0A7G7W2U3)
  N(6)-biotinyl-L-lysyl-[protein] + hydrogencarbonate + ATP = N(6)-carboxybiotinyl-L-lysyl-[protein] + ADP + phosphate + H(+) [RHEA:13501]
Step 1 of 1: acetyl-CoA carboxytransferase (EC 2.1.3.15). Genes: accD (H4317_04615, A0A7G7W9Q2), accA (H4317_08670, A0A7G7WBV7)
  N(6)-carboxybiotinyl-L-lysyl-[protein] + acetyl-CoA = N(6)-biotinyl-L-lysyl-[protein] + malonyl-CoA [RHEA:54728]

Not placed at a step:
Other members. Genes: accC (H4317_09610, A0A7G7W273)
